Glycine and Serine Metabolism in Bellilinea caldifistulae GOMI 1
Subsystem of EMBL GEMs Bellilinea caldifistulae GOMI 1, a genome-scale metabolic model of Bellilinea caldifistulae GOMI 1. It holds 6 reactions and 8 genes.
The model file names no subsystems; reactions are grouped by the subsystem or pathway that their identifiers have in BiGG, VMH, KEGG or MetaCyc, so a group may be only a fragment of its pathway.

reaction | equation | compartment | EC | gene rule | PMID
GHMT2r: Glycine hydroxymethyltransferase, reversible | L-Serine + 5,6,7,8-Tetrahydrofolate <=> Glycine + H2O + 5,10-Methylenetetrahydrofolate | cytosol | 2.1.2.1 | WP_061915838.1 | -
GLYAT: Glycine C-acetyltransferase | Acetyl-CoA + Glycine <=> L-2-Amino-3-oxobutanoate + CoA | cytosol | 2.3.1.37 | WP_061913947.1 | -
GLYCK2: Glycerate kinase | ATP + (R)-Glycerate => D-Glycerate 2-phosphate + ADP + H+ | cytosol | 2.7.1.31 | WP_082148953.1 | -
PGCD: Phosphoglycerate dehydrogenase | 3-Phospho-D-glycerate + NAD+ => 3-Phosphohydroxypyruvate + H+ + NADH | cytosol | 1.1.1.95 | WP_061912758.1 or WP_061913461.1 or WP_082148943.1 | -
PSERT: Phosphoserine transaminase | 3-Phosphohydroxypyruvate + L-Glutamate => 2-Oxoglutarate + O-Phospho-L-serine | cytosol | 2.6.1.52 | WP_061919118.1 | -
SERD_L: L-serine deaminase | L-Serine => Ammonium + Pyruvate | cytosol | 4.3.1.19 | WP_061915359.1 | -